Taurine and hypotaurine metabolism in unclassified Phascolarctobacterium (metagenomic species pangenome msp_0889)
Subsystem of Gut microbiome atlas model msp_0889, a genome-scale metabolic model of unclassified Phascolarctobacterium (metagenomic species pangenome msp_0889). It holds 4 reactions.
The model file names no subsystems; reactions are grouped by the subsystem or pathway that their identifiers have in BiGG, VMH, KEGG or MetaCyc, so a group may be only a fragment of its pathway.

1. Acetyl-CoA:orthophosphate acetyltransferase, EC 2.3.1.8
   Phosphate + Acetyl-CoA + H+ <=> CoA + Acetylphosphate  (cytosol)

2. ATP:acetate phosphotransferase, EC 2.7.2.1, 2.7.2.15
   ADP + Acetylphosphate => ATP + Acetate + H+  (cytosol)

3. rxn01758
   H2O + NAD + 3-Sulfinoalanine => NADH + H+ + L-Cysteate  (cytosol)

4. (5-Glutamyl)-peptide:amino-acid 5-glutamyltransferase, EC 2.3.2.2
   H+ + Taurine + (5-L-Glutamyl)-peptide <=> 5-Glutamyl-taurine + Peptide  (cytosol)